MapMan bin: Protein translocation > endoplasmic reticulum > co-translational insertion system > SRP (signal recognition particle) complex > component SRP9
Species: Cenchrus purpureus
Database: MapMan bin assignment (PLAZA 5.0)
Identifier: 23.3.1.1.3
Parent bin: Protein translocation > endoplasmic reticulum > co-translational insertion system > SRP (signal recognition particle) complex

Genes assigned to this bin (3):
- GWHGAORA016617
- GWHGAORA021320
- GWHGAORA056620
